L-histidine biosynthesis in Dokdonella koreensis DS-123

Class: Amino-acid biosynthesis. Proteins placed by automatic annotation (unreviewed entries).

Sub-pathway: L-histidine from 5-phospho-alpha-D-ribose 1-diphosphate
Step 1 of 9: ATP phosphoribosyltransferase (EC 2.4.2.17). Genes: hisG (I596_3474, A0A167H8S3)
  1-(5-phospho-beta-D-ribosyl)-ATP + diphosphate = 5-phospho-alpha-D-ribose 1-diphosphate + ATP [RHEA:18473]
Step 3 of 9: phosphoribosyl-AMP cyclohydrolase (EC 3.5.4.19); phosphoribosyl-ATP diphosphatase (EC 3.6.1.31). Genes: hisI (I596_3481, A0A160DXL4)
  1-(5-phospho-beta-D-ribosyl)-5'-AMP + H2O = 1-(5-phospho-beta-D-ribosyl)-5-[(5-phospho-beta-D-ribosylamino)methylideneamino]imidazole-4-carboxamide [RHEA:20049]
  1-(5-phospho-beta-D-ribosyl)-ATP + H2O = 1-(5-phospho-beta-D-ribosyl)-5'-AMP + diphosphate + H(+) [RHEA:22828]
Step 4 of 9: 1-(5-phosphoribosyl)-5-[(5-phosphoribosylamino)methylideneamino]imidazole-4-carboxamide isomerase (EC 5.3.1.16). Genes: hisA (I596_3479, A0A160DXM0)
  1-(5-phospho-beta-D-ribosyl)-5-[(5-phospho-beta-D-ribosylamino)methylideneamino]imidazole-4-carboxamide = 5-[(5-phospho-1-deoxy-D-ribulos-1-ylimino)methylamino]-1-(5-phospho-beta-D-ribosyl)imidazole-4-carboxamide [RHEA:15469]
Step 5 of 9: imidazole glycerol-phosphate synthase (EC 4.3.2.10). Genes: hisF (I596_3480, A0A160DXL5)
  5-[(5-phospho-1-deoxy-D-ribulos-1-ylimino)methylamino]-1-(5-phospho-beta-D-ribosyl)imidazole-4-carboxamide + L-glutamine = D-erythro-1-(imidazol-4-yl)glycerol 3-phosphate + 5-amino-1-(5-phospho-beta-D-ribosyl)imidazole-4-carboxamide + L-glutamate + H(+) [RHEA:24793]
Step 5 of 9: imidazole glycerol-phosphate synthase (EC 4.3.2.10); glutaminase (EC 3.5.1.2). Genes: hisH (I596_3478, A0A167H8V1)
  5-[(5-phospho-1-deoxy-D-ribulos-1-ylimino)methylamino]-1-(5-phospho-beta-D-ribosyl)imidazole-4-carboxamide + L-glutamine = D-erythro-1-(imidazol-4-yl)glycerol 3-phosphate + 5-amino-1-(5-phospho-beta-D-ribosyl)imidazole-4-carboxamide + L-glutamate + H(+) [RHEA:24793]
  L-glutamine + H2O = L-glutamate + NH4(+) [RHEA:15889]
Step 6 of 9: imidazoleglycerol-phosphate dehydratase (EC 4.2.1.19); histidinol-phosphatase (EC 3.1.3.15). Genes: hisB (I596_3477, A0A160DXL0)
  D-erythro-1-(imidazol-4-yl)glycerol 3-phosphate = 3-(imidazol-4-yl)-2-oxopropyl phosphate + H2O [RHEA:11040]
  L-histidinol phosphate + H2O = L-histidinol + phosphate [RHEA:14465]
Step 7 of 9: histidinol-phosphate transaminase (EC 2.6.1.9). Genes: hisC (I596_1704, A0A160DTL8), hisC (I596_3476, A0A160DY14)
  L-histidinol phosphate + 2-oxoglutarate = 3-(imidazol-4-yl)-2-oxopropyl phosphate + L-glutamate [RHEA:23744]
Step 9 of 9: histidinol dehydrogenase (EC 1.1.1.23). Genes: hisD (I596_3475, A0A160DZ58)
  L-histidinol + 2 NAD(+) + H2O = L-histidine + 2 NADH + 3 H(+) [RHEA:20641]
